Organism: Salvia bowleyana
Source: MapMan bin assignment (PLAZA 5.0)

Monoacylglycerol (8):
SalBow8G1319, SalBow8G1769, SalBow2G3449, SalBow5G5259, SalBow8G0509, SalBow3G0782, SalBow3G4081, SalBow3G2710

Subgroup 2 (17):
SalBow1G5908, SalBow6G3928, SalBow5G0333, SalBow5G3594, SalBow5G4996, SalBow7G3218, SalBow6G6147, SalBow6G0918, SalBow6G5195, SalBow5G1372, SalBow6G1869, SalBow5G5199, SalBow7G3588, SalBow7G0180, SalBow7G0468, SalBow5G4300, SalBow7G2371

MapMan bin: Lipid metabolism > lipid degradation > triacylglycerol lipase activities
Identifier: 5.7.1
Parent bin: Lipid metabolism > lipid degradation
Child terms with annotated genes: Lipid metabolism > lipid degradation > triacylglycerol lipase activities > monoacylglycerol lipase (8); Lipid metabolism > lipid degradation > triacylglycerol lipase activities > diacyl-/triacylglycerol lipase activities (17)
